# Mismatch repair - Brucella intermedia
KEGG pathway oin03430
Organism: Brucella intermedia (Prokaryotes > Bacteria > Alphaproteobacteria > Brucella)
Projected from a reference pathway through KEGG orthologs, so not all of it need apply to this organism.
Class: Genetic Information Processing > Replication and repair

Genes
  mutS (IAR37_03480): DNA mismatch repair protein MutS [K03555]
  mutL (IAR37_19945): DNA mismatch repair endonuclease MutL [K03572]
  IAR37_10890: UvrD-helicase domain-containing protein [K03657; EC 5.6.2.4]
  IAR37_20205: exodeoxyribonuclease VII large subunit [K03601; EC 3.1.11.6]
  IAR37_05390: exodeoxyribonuclease VII small subunit [K03602; EC 3.1.11.6]
  recJ (IAR37_10205): single-stranded-DNA-specific exonuclease RecJ [K07462; EC 3.1.-.-]
  ssb (IAR37_04000): single-stranded DNA-binding protein [K03111]
  ssb (IAR37_08810): single-stranded DNA-binding protein [K03111]
  dnaE (IAR37_07525): DNA polymerase III subunit alpha [K02337; EC 2.7.7.7]
  IAR37_02705: DNA polymerase III subunit beta [K02338; EC 2.7.7.7]
  dnaN (IAR37_04015): DNA polymerase III subunit beta [K02338; EC 2.7.7.7]
  dnaN (IAR37_16350): DNA polymerase III subunit beta [K02338; EC 2.7.7.7]
  IAR37_02795: DNA polymerase III subunit gamma/tau [K02343; EC 2.7.7.7]
  IAR37_01940: DNA polymerase III subunit delta [K02340; EC 2.7.7.7]
  IAR37_09425: DNA polymerase III subunit delta' [K02341; EC 2.7.7.7]
  dnaQ (IAR37_02015): DNA polymerase III subunit epsilon [K02342; EC 2.7.7.7]
  IAR37_04055: DNA polymerase III subunit epsilon [K02342; EC 2.7.7.7]
  IAR37_12915: 3'-5' exonuclease [K02342; EC 2.7.7.7]
  IAR37_06565: DNA polymerase III subunit chi [K02339; EC 2.7.7.7]
  ligA (IAR37_10940): NAD-dependent DNA ligase LigA [K01972; EC 6.5.1.2]
  IAR37_03720: DNA adenine methylase [K06223; EC 2.1.1.72]
